Organism: Massilia cavernae. Proteins placed by automatic annotation (unreviewed entries).

Member: D-alanine--D-alanine ligase (EC 6.3.2.4). Genes: ddl (D3872_22855, A0A418XAP8)
  2 D-alanine + ATP = D-alanyl-D-alanine + ADP + phosphate + H(+) [RHEA:11224]
Member: UDP-N-acetylmuramate dehydrogenase (EC 1.3.1.98). Genes: murB (D3872_23555, A0A418X7W6)
  UDP-N-acetyl-alpha-D-muramate + NADP(+) = UDP-N-acetyl-3-O-(1-carboxyvinyl)-alpha-D-glucosamine + NADPH + H(+) [RHEA:12248]
Member: glutamate racemase (EC 5.1.1.3). Genes: murI (D3872_19340, A0A418XG53)
  L-glutamate = D-glutamate [RHEA:12813]
Member: UDP-N-acetylmuramoyl-L-alanine--D-glutamate ligase (EC 6.3.2.9). Genes: murD (D3872_22875, A0A418XAA4)
  UDP-N-acetyl-alpha-D-muramoyl-L-alanine + D-glutamate + ATP = UDP-N-acetyl-alpha-D-muramoyl-L-alanyl-D-glutamate + ADP + phosphate + H(+) [RHEA:16429]
Member: UDP-N-acetylglucosamine 1-carboxyvinyltransferase (EC 2.5.1.7). Genes: murA (D3872_24450, A0A418X778)
  phosphoenolpyruvate + UDP-N-acetyl-alpha-D-glucosamine = UDP-N-acetyl-3-O-(1-carboxyvinyl)-alpha-D-glucosamine + phosphate [RHEA:18681]
Member: UDP-N-acetylmuramate--L-alanine ligase (EC 6.3.2.8). Genes: murC (D3872_22860, A0A418XAB8)
  UDP-N-acetyl-alpha-D-muramate + L-alanine + ATP = UDP-N-acetyl-alpha-D-muramoyl-L-alanine + ADP + phosphate + H(+) [RHEA:23372]
Member: UDP-N-acetylmuramoyl-L-alanyl-D-glutamate--2,6-diaminopimelate ligase (EC 6.3.2.13). Genes: murE (D3872_22890, A0A418XA90)
  UDP-N-acetyl-alpha-D-muramoyl-L-alanyl-D-glutamate + meso-2,6-diaminopimelate + ATP = UDP-N-acetyl-alpha-D-muramoyl-L-alanyl-gamma-D-glutamyl-meso-2,6-diaminopimelate + ADP + phosphate + H(+) [RHEA:23676]
Member: peptidoglycan glycosyltransferase (EC 2.4.99.28). Genes: ftsW (D3872_22870, A0A418XA85), mtgA (D3872_21290, A0A418XE65), D3872_16410 (A0A418XQR9), rodA (D3872_13780, A0A418XSD4), pbpC (D3872_03050, A0A418Y765), D3872_01015 (A0A418Y889)
  [GlcNAc-(1->4)-Mur2Ac(oyl-L-Ala-gamma-D-Glu-L-Lys-D-Ala-D-Ala)](n)-di-trans,octa-cis-undecaprenyl diphosphate + beta-D-GlcNAc-(1->4)-Mur2Ac(oyl-L-Ala-gamma-D-Glu-L-Lys-D-Ala-D-Ala)-di-trans,octa-cis-undecaprenyl diphosphate = [GlcNAc-(1->4)-Mur2Ac(oyl-L-Ala-gamma-D-Glu-L-Lys-D-Ala-D-Ala)](n+1)-di-trans,octa-cis-undecaprenyl diphosphate + di-trans,octa-cis-undecaprenyl diphosphate + H(+) [RHEA:23708]
Member: UDP-N-acetylmuramoyl-tripeptide--D-alanyl-D-alanine ligase (EC 6.3.2.10). Genes: murF (D3872_22885, A0A418XAN4)
  D-alanyl-D-alanine + UDP-N-acetyl-alpha-D-muramoyl-L-alanyl-gamma-D-glutamyl-meso-2,6-diaminopimelate + ATP = UDP-N-acetyl-alpha-D-muramoyl-L-alanyl-gamma-D-glutamyl-meso-2,6-diaminopimeloyl-D-alanyl-D-alanine + ADP + phosphate + H(+) [RHEA:28374]
Member: phospho-N-acetylmuramoyl-pentapeptide-transferase (EC 2.7.8.13). Genes: mraY (D3872_22880, A0A418XAE4)
  UDP-N-acetyl-alpha-D-muramoyl-L-alanyl-gamma-D-glutamyl-meso-2,6-diaminopimeloyl-D-alanyl-D-alanine + di-trans,octa-cis-undecaprenyl phosphate = di-trans,octa-cis-undecaprenyl diphospho-N-acetyl-alpha-D-muramoyl-L-alanyl-D-glutamyl-meso-2,6-diaminopimeloyl-D-alanyl-D-alanine + UMP [RHEA:28386]
Member: undecaprenyldiphospho-muramoylpentapeptide beta-N-acetylglucosaminyltransferase (EC 2.4.1.227). Genes: murG (D3872_22865, A0A418XAB9)
  di-trans,octa-cis-undecaprenyl diphospho-N-acetyl-alpha-D-muramoyl-L-alanyl-D-glutamyl-meso-2,6-diaminopimeloyl-D-alanyl-D-alanine + UDP-N-acetyl-alpha-D-glucosamine = di-trans,octa-cis-undecaprenyl diphospho-[N-acetyl-alpha-D-glucosaminyl-(1->4)]-N-acetyl-alpha-D-muramoyl-L-alanyl-D-glutamyl-meso-2,6-diaminopimeloyl-D-alanyl-D-alanine + UDP + H(+) [RHEA:31227]
Other members. Genes: ftsI (D3872_22895, A0A418XAC8), D3872_18645 (A0A418XGJ7), D3872_18360 (A0A418XGW0), murJ (D3872_14825, A0A418XRJ6), mrdA (D3872_13785, A0A418XSN2), D3872_01025 (A0A418Y849)

Pathway: peptidoglycan biosynthesis (cell wall biogenesis) in Massilia cavernae.
